Lipoprotein biosynthesis (signal peptide cleavage) in Marinobacter litoralis

Class: Protein modification. Proteins placed by automatic annotation (unreviewed entries).

Other members. Genes: lspA (DOQ08_03128, A0A3M2R9J1)
